D-tagatose 6-phosphate degradation in [Anoxybacillus] calidus

Class: Carbohydrate metabolism. Proteins placed by automatic annotation (unreviewed entries).

Sub-pathway: D-glyceraldehyde 3-phosphate and glycerone phosphate from D-tagatose 6-phosphate
Step 1 of 2: tagatose-6-phosphate kinase (EC 2.7.1.144). Genes: HNQ85_002719 (A0A7W0BWB0)
  D-tagatofuranose 6-phosphate + ATP = D-tagatofuranose 1,6-bisphosphate + ADP + H(+) [RHEA:12420]
